Pathway: Penicillin and cephalosporin biosynthesis - Sclerotinia sclerotiorum
KEGG pathway ssl00311
Organism: Sclerotinia sclerotiorum (Eukaryotes > Fungi > Ascomycetes > Leotiomycetes)
Projected from a reference pathway through KEGG orthologs, so not all of it need apply to this organism.
Class: Metabolism > Biosynthesis of other secondary metabolites

Reactions
  Cephalosporin C => (7R)-7-(5-Carboxy-5-oxopentanoyl)aminocephalosporinate. Cephalosporin C + H2O + Oxygen <=> (7R)-7-(5-Carboxy-5-oxopentanoyl)aminocephalosporinate + Ammonia + Hydrogen peroxide (R07400, EC 1.4.3.3). Catalysed by D-amino-acid oxidase: SS1G_08525, SS1G_13657.

Other genes on the map
  SS1G_07191: hypothetical protein [K19200]
